EMBL GEMs Serinicoccus chungangensis CD08 5: Anaplerotic Reactions
Organism: Serinicoccus chungangensis CD08 5
7 reactions and 9 genes.
The model file names no subsystems; reactions are grouped by the subsystem or pathway that their identifiers have in BiGG, VMH, KEGG or MetaCyc, so a group may be only a fragment of its pathway.

1. Isocitrate lyase, EC 4.1.3.1
   Isocitrate -> Glyoxylate + Succinate  (cytosol)
   Genes: WP_058892576.1

2. Malate synthase, EC 2.3.3.9
   Acetyl-CoA + Glyoxylate + H2O -> CoA + H+ + L-Malate  (cytosol)
   Genes: WP_058892417.1 or WP_058892485.1

3. Malic enzyme (NADP), EC 1.1.1.40
   L-Malate + NADP+ -> CO2 + NADPH + Pyruvate  (cytosol)
   Genes: WP_058892523.1

4. Inorganic diphosphatase, EC 3.6.1.1
   H2O + Diphosphate -> H+ + 2 Phosphate  (cytosol)
   Genes: WP_058890867.1 or WP_058890871.1 or WP_058892306.1

5. Inorganic triphosphatase, EC 3.6.1.25
   H2O + Inorganic triphosphate -> H+ + Phosphate + Diphosphate  (cytosol)
   Genes: WP_058890867.1

6. Phosphoenolpyruvate carboxylase, EC 4.1.1.31
   CO2 + H2O + Phosphoenolpyruvate -> H+ + Oxaloacetate + Phosphate  (cytosol)
   Genes: WP_058891723.1

7. Phosphoenolpyruvate carboxykinase, EC 4.1.1.49
   ATP + Oxaloacetate -> ADP + CO2 + Phosphoenolpyruvate  (cytosol)
   Genes: WP_058890100.1

Genes: WP_058892576.1, WP_058892417.1, WP_058892485.1, WP_058892523.1, WP_058890867.1, WP_058890871.1, WP_058892306.1, WP_058891723.1, WP_058890100.1